TCA cycle in Aquiflexum balticum DSM 16537
Subsystem of EMBL GEMs Aquiflexum balticum DSM 16537, a genome-scale metabolic model of Aquiflexum balticum DSM 16537. It holds 3 reactions and 6 genes.
The model file names no subsystems; reactions are grouped by the subsystem or pathway that their identifiers have in BiGG, VMH, KEGG or MetaCyc, so a group may be only a fragment of its pathway.

1. Pyruvate carboxylase, EC 6.4.1.1
   ATP + Bicarbonate + Pyruvate => ADP + H+ + Oxaloacetate + Phosphate  (cytosol)
   Genes: WP_084118538.1 or WP_084122744.1

2. Pyruvate dehydrogenase (dihydrolipoamide dehydrogenase) reversible, EC 1.8.1.4
   NAD+ + Dihydrolipoamide => H+ + NADH + Lipoamide  (cytosol)
   Genes: WP_084118493.1 or WP_084118729.1 or WP_084122190.1

3. Oxoglutarate dehydrogenase (lipoamide), EC 1.2.4.2
   2-Oxoglutarate + H+ + Lipoamide <=> CO2 + S Succinyldihydrolipoamide  (cytosol)
   Genes: WP_084118732.1